Glutathione metabolism in Gluconobacter oxydans 621H

Class: Sulfur metabolism. Proteins placed by automatic annotation (unreviewed entries).

Member: gamma-glutamyltransferase (EC 2.3.2.2); glutathione gamma-glutamate hydrolase (EC 3.4.19.13). Genes: GOX0605 (Q5FTB3), GOX0521 (Q5FTJ7)
  an N-terminal (5-L-glutamyl)-[peptide] + an alpha-amino acid = 5-L-glutamyl amino acid + an N-terminal L-alpha-aminoacyl-[peptide] [RHEA:23904]
  glutathione + H2O = L-cysteinylglycine + L-glutamate [RHEA:28807]
  an S-substituted glutathione + H2O = an S-substituted L-cysteinylglycine + L-glutamate [RHEA:59468]
